Riboflavin biosynthesis in Kocuria palustris PEL

Class: Cofactor biosynthesis. Proteins placed by automatic annotation (unreviewed entries).

Sub-pathway: 2-hydroxy-3-oxobutyl phosphate from D-ribulose 5-phosphate
Step 1 of 1: 3,4-dihydroxy-2-butanone-4-phosphate synthase (EC 4.1.99.12). Genes: ribB (C884_00495, M2XUM0)
  D-ribulose 5-phosphate = (2S)-2-hydroxy-3-oxobutyl phosphate + formate + H(+) [RHEA:18457]

Sub-pathway: 5-amino-6-(D-ribitylamino)uracil from GTP
Step 1 of 4: GTP cyclohydrolase II (EC 3.5.4.25). Genes: C884_00496 (M2YD08)
  GTP + 4 H2O = 2,5-diamino-6-hydroxy-4-(5-phosphoribosylamino)-pyrimidine + formate + 2 phosphate + 3 H(+) [RHEA:23704]
Step 2 of 4: diaminohydroxyphosphoribosylaminopyrimidine deaminase (EC 3.5.4.26); 5-amino-6-(5-phosphoribosylamino)uracil reductase (EC 1.1.1.193). Genes: C884_00494 (M2WDE2)
  2,5-diamino-6-hydroxy-4-(5-phosphoribosylamino)-pyrimidine + H2O + H(+) = 5-amino-6-(5-phospho-D-ribosylamino)uracil + NH4(+) [RHEA:21868]
  5-amino-6-(5-phospho-D-ribitylamino)uracil + NADP(+) = 5-amino-6-(5-phospho-D-ribosylamino)uracil + NADPH + H(+) [RHEA:17845]

Sub-pathway: riboflavin from 2-hydroxy-3-oxobutyl phosphate and 5-amino-6-(D-ribitylamino)uracil
Step 1 of 2: 6,7-dimethyl-8-ribityllumazine synthase (EC 2.5.1.78). Genes: ribH (C884_00497, M2YDA8)
  (2S)-2-hydroxy-3-oxobutyl phosphate + 5-amino-6-(D-ribitylamino)uracil = 6,7-dimethyl-8-(1-D-ribityl)lumazine + phosphate + 2 H2O + H(+) [RHEA:26152]
